XMP biosynthesis via salvage pathway in Aeromonas lusitana

Class: Purine metabolism. Proteins placed by automatic annotation (unreviewed entries).

Sub-pathway: XMP from xanthine
Step 1 of 1: xanthine phosphoribosyltransferase (EC 2.4.2.22); hypoxanthine phosphoribosyltransferase (EC 2.4.2.8). Genes: gpt (CUC44_12040, A0A2M8H8X6)
  XMP + diphosphate = xanthine + 5-phospho-alpha-D-ribose 1-diphosphate [RHEA:10800]
  IMP + diphosphate = hypoxanthine + 5-phospho-alpha-D-ribose 1-diphosphate [RHEA:17973]
  GMP + diphosphate = guanine + 5-phospho-alpha-D-ribose 1-diphosphate [RHEA:25424]
